MapMan bin: Protein translocation > chloroplast > outer envelope TOC translocation system > receptor GTPase (Toc33/Toc34)
Species: Populus trichocarpa
Database: MapMan bin assignment (PLAZA 5.0)
Identifier: 23.1.2.3
Parent bin: Protein translocation > chloroplast > outer envelope TOC translocation system

Genes assigned to this bin (2):
- LOC7486826 (translocase of chloroplast 33, chloroplastic)
- LOC7487761 (translocase of chloroplast 33, chloroplastic)
